Organism: Corynebacterium riegelii. Proteins placed by automatic annotation (unreviewed entries).

Sub-pathway: 5-aminolevulinate from L-glutamyl-tRNA(Glu)
Step 1 of 2: glutamyl-tRNA reductase (EC 1.2.1.70). Genes: hemA (AK829_08720, A0A0K1RCV7)
  (S)-4-amino-5-oxopentanoate + tRNA(Glu) + NADP(+) = L-glutamyl-tRNA(Glu) + NADPH + H(+) [RHEA:12344]
Step 2 of 2: glutamate-1-semialdehyde 2,1-aminomutase (EC 5.4.3.8). Genes: hemL (AK829_08660, A0A0K1REV9)
  (S)-4-amino-5-oxopentanoate = 5-aminolevulinate [RHEA:14265]

Sub-pathway: coproporphyrinogen-III from 5-aminolevulinate
Step 1 of 4: porphobilinogen synthase (EC 4.2.1.24). Genes: AK829_08705 (A0A0K1REV1)
  2 5-aminolevulinate = porphobilinogen + 2 H2O + H(+) [RHEA:24064]
Step 4 of 4: uroporphyrinogen decarboxylase (EC 4.1.1.37). Genes: hemE (AK829_08685, A0A0K1RCS9)
  uroporphyrinogen III + 4 H(+) = coproporphyrinogen III + 4 CO2 [RHEA:19865]

Pathway: protoporphyrin-IX biosynthesis (porphyrin-containing compound metabolism) in Corynebacterium riegelii.
